LOC_Os03g07830 targets (part 9 of 9)
Oryza sativa Japonica Group, PlantRegMap

Genes with the motif in their promoter, continued:
LOC_Os11g28740, LOC_Os11g28770, LOC_Os11g28820, LOC_Os11g28830, LOC_Os11g28860, LOC_Os11g28910, LOC_Os11g28920, LOC_Os11g28950, LOC_Os11g28980, LOC_Os11g28990, LOC_Os11g29050, LOC_Os11g29100, LOC_Os11g29140, LOC_Os11g29190, LOC_Os11g29230, LOC_Os11g29260, LOC_Os11g29274, LOC_Os11g29300, LOC_Os11g29330, LOC_Os11g29340, LOC_Os11g29350, LOC_Os11g29360, LOC_Os11g29370, LOC_Os11g29380, LOC_Os11g29390,
LOC_Os11g29400, LOC_Os11g29420, LOC_Os11g29480, LOC_Os11g29550, LOC_Os11g29620, LOC_Os11g29670, LOC_Os11g29700, LOC_Os11g29740, LOC_Os11g29750, LOC_Os11g29760, LOC_Os11g29780, LOC_Os11g29800, LOC_Os11g29850, LOC_Os11g29900, LOC_Os11g30030, LOC_Os11g30040, LOC_Os11g30080, LOC_Os11g30140, LOC_Os11g30180, LOC_Os11g30210, LOC_Os11g30300, LOC_Os11g30340, LOC_Os11g30430, LOC_Os11g30450, LOC_Os11g30530,
LOC_Os11g30552, LOC_Os11g30570, LOC_Os11g30590, LOC_Os11g30640, LOC_Os11g30690, LOC_Os11g30880, LOC_Os11g30930, LOC_Os11g30950, LOC_Os11g31020, LOC_Os11g31060, LOC_Os11g31100, LOC_Os11g31120, LOC_Os11g31200, LOC_Os11g31220, LOC_Os11g31230, LOC_Os11g31440, LOC_Os11g31470, LOC_Os11g31490, LOC_Os11g31500, LOC_Os11g31510, LOC_Os11g31590, LOC_Os11g31600, LOC_Os11g31610, LOC_Os11g31630, LOC_Os11g31650,
LOC_Os11g31660, LOC_Os11g31680, LOC_Os11g31760, LOC_Os11g31780, LOC_Os11g31800, LOC_Os11g31820, LOC_Os11g31880, LOC_Os11g31920, LOC_Os11g32040, LOC_Os11g32050, LOC_Os11g32090, LOC_Os11g32150, LOC_Os11g32170, LOC_Os11g32200, LOC_Os11g32210, LOC_Os11g32280, LOC_Os11g32310, LOC_Os11g32320, LOC_Os11g32360, LOC_Os11g32369, LOC_Os11g32380, LOC_Os11g32390, LOC_Os11g32410, LOC_Os11g32440, LOC_Os11g32460,
LOC_Os11g32520, LOC_Os11g32560, LOC_Os11g32620, LOC_Os11g32630, LOC_Os11g32640, LOC_Os11g32650, LOC_Os11g32670, LOC_Os11g32700, LOC_Os11g32740, LOC_Os11g32790, LOC_Os11g32810, LOC_Os11g32820, LOC_Os11g32870, LOC_Os11g32930, LOC_Os11g32950, LOC_Os11g32990, LOC_Os11g33050, LOC_Os11g33100, LOC_Os11g33134, LOC_Os11g33160, LOC_Os11g33170, LOC_Os11g33180, LOC_Os11g33190, LOC_Os11g33200, LOC_Os11g33210,
LOC_Os11g33220, LOC_Os11g33270, LOC_Os11g33330, LOC_Os11g33440, LOC_Os11g33462, LOC_Os11g34010, LOC_Os11g34100, LOC_Os11g34120, LOC_Os11g34150, LOC_Os11g34160, LOC_Os11g34200, LOC_Os11g34210, LOC_Os11g34220, LOC_Os11g34240, LOC_Os11g34250, LOC_Os11g34320, LOC_Os11g34330, LOC_Os11g34364, LOC_Os11g34440, LOC_Os11g34450, LOC_Os11g34480, LOC_Os11g34660, LOC_Os11g34690, LOC_Os11g34700, LOC_Os11g34710,
LOC_Os11g34750, LOC_Os11g34760, LOC_Os11g34810, LOC_Os11g34840, LOC_Os11g34860, LOC_Os11g34870, LOC_Os11g34910, LOC_Os11g34950, LOC_Os11g34960, LOC_Os11g35050, LOC_Os11g35060, LOC_Os11g35070, LOC_Os11g35090, LOC_Os11g35100, LOC_Os11g35110, LOC_Os11g35240, LOC_Os11g35300, LOC_Os11g35320, LOC_Os11g35340, LOC_Os11g35350, LOC_Os11g35410, LOC_Os11g35430, LOC_Os11g35490, LOC_Os11g35590, LOC_Os11g35600,
LOC_Os11g35610, LOC_Os11g35620, LOC_Os11g35660, LOC_Os11g35680, LOC_Os11g35710, LOC_Os11g35762, LOC_Os11g35790, LOC_Os11g35830, LOC_Os11g35870, LOC_Os11g35890, LOC_Os11g35900, LOC_Os11g35920, LOC_Os11g35930, LOC_Os11g35940, LOC_Os11g35970, LOC_Os11g36010, LOC_Os11g36030, LOC_Os11g36050, LOC_Os11g36070, LOC_Os11g36170, LOC_Os11g36200, LOC_Os11g36260, LOC_Os11g36300, LOC_Os11g36350, LOC_Os11g36380,
LOC_Os11g36420, LOC_Os11g36440, LOC_Os11g36450, LOC_Os11g36460, LOC_Os11g36480, LOC_Os11g36570, LOC_Os11g36600, LOC_Os11g36660, LOC_Os11g36670, LOC_Os11g36700, LOC_Os11g36740, LOC_Os11g36800, LOC_Os11g36840, LOC_Os11g36890, LOC_Os11g36900, LOC_Os11g36940, LOC_Os11g36980, LOC_Os11g37010, LOC_Os11g37130, LOC_Os11g37190, LOC_Os11g37250, LOC_Os11g37270, LOC_Os11g37290, LOC_Os11g37330, LOC_Os11g37340,
LOC_Os11g37360, LOC_Os11g37400, LOC_Os11g37480, LOC_Os11g37510, LOC_Os11g37540, LOC_Os11g37560, LOC_Os11g37610, LOC_Os11g37630, LOC_Os11g37660, LOC_Os11g37680, LOC_Os11g37710, LOC_Os11g37720, LOC_Os11g37770, LOC_Os11g37900, LOC_Os11g37910, LOC_Os11g37980, LOC_Os11g37990, LOC_Os11g38010, LOC_Os11g38020, LOC_Os11g38030, LOC_Os11g38040, LOC_Os11g38070, LOC_Os11g38100, LOC_Os11g38130, LOC_Os11g38150,
LOC_Os11g38170, LOC_Os11g38180, LOC_Os11g38330, LOC_Os11g38350, LOC_Os11g38390, LOC_Os11g38400, LOC_Os11g38410, LOC_Os11g38420, LOC_Os11g38510, LOC_Os11g38540, LOC_Os11g38550, LOC_Os11g38590, LOC_Os11g38620, LOC_Os11g38630, LOC_Os11g38640, LOC_Os11g38650, LOC_Os11g38660, LOC_Os11g38680, LOC_Os11g38710, LOC_Os11g38810, LOC_Os11g38830, LOC_Os11g38840, LOC_Os11g38910, LOC_Os11g38930, LOC_Os11g38959,
LOC_Os11g39030, LOC_Os11g39050, LOC_Os11g39060, LOC_Os11g39070, LOC_Os11g39079, LOC_Os11g39110, LOC_Os11g39130, LOC_Os11g39170, LOC_Os11g39220, LOC_Os11g39240, LOC_Os11g39260, LOC_Os11g39360, LOC_Os11g39380, LOC_Os11g39390, LOC_Os11g39460, LOC_Os11g39550, LOC_Os11g39568, LOC_Os11g39580, LOC_Os11g39600, LOC_Os11g39609, LOC_Os11g39618, LOC_Os11g39630, LOC_Os11g39640, LOC_Os11g39660, LOC_Os11g39670,
LOC_Os11g39750, LOC_Os11g39760, LOC_Os11g39770, LOC_Os11g39820, LOC_Os11g39840, LOC_Os11g39860, LOC_Os11g39890, LOC_Os11g39940, LOC_Os11g40060, LOC_Os11g40080, LOC_Os11g40140, LOC_Os11g40150, LOC_Os11g40200, LOC_Os11g40249, LOC_Os11g40270, LOC_Os11g40300, LOC_Os11g40330, LOC_Os11g40340, LOC_Os11g40350, LOC_Os11g40360, LOC_Os11g40370, LOC_Os11g40390, LOC_Os11g40400, LOC_Os11g40420, LOC_Os11g40480,
LOC_Os11g40490, LOC_Os11g40500, LOC_Os11g40520, LOC_Os11g40560, LOC_Os11g40674, LOC_Os11g40740, LOC_Os11g40750, LOC_Os11g40760, LOC_Os11g40770, LOC_Os11g40790, LOC_Os11g40820, LOC_Os11g40960, LOC_Os11g41000, LOC_Os11g41090, LOC_Os11g41130, LOC_Os11g41140, LOC_Os11g41150, LOC_Os11g41160, LOC_Os11g41210, LOC_Os11g41230, LOC_Os11g41240, LOC_Os11g41250, LOC_Os11g41350, LOC_Os11g41540, LOC_Os11g41550,
LOC_Os11g41560, LOC_Os11g41590, LOC_Os11g41610, LOC_Os11g41620, LOC_Os11g41700, LOC_Os11g41820, LOC_Os11g41830, LOC_Os11g41870, LOC_Os11g41875, LOC_Os11g41920, LOC_Os11g41960, LOC_Os11g42000, LOC_Os11g42040, LOC_Os11g42050, LOC_Os11g42130, LOC_Os11g42270, LOC_Os11g42300, LOC_Os11g42310, LOC_Os11g42350, LOC_Os11g42400, LOC_Os11g42410, LOC_Os11g42420, LOC_Os11g42450, LOC_Os11g42490, LOC_Os11g42670,
LOC_Os11g42690, LOC_Os11g42740, LOC_Os11g42810, LOC_Os11g42850, LOC_Os11g42860, LOC_Os11g42910, LOC_Os11g43000, LOC_Os11g43070, LOC_Os11g43130, LOC_Os11g43220, LOC_Os11g43240, LOC_Os11g43300, LOC_Os11g43310, LOC_Os11g43330, LOC_Os11g43430, LOC_Os11g43440, LOC_Os11g43450, LOC_Os11g43480, LOC_Os11g43530, LOC_Os11g43540, LOC_Os11g43550, LOC_Os11g43580, LOC_Os11g43610, LOC_Os11g43620, LOC_Os11g43630,
LOC_Os11g43640, LOC_Os11g43650, LOC_Os11g43720, LOC_Os11g43760, LOC_Os11g43770, LOC_Os11g43820, LOC_Os11g43910, LOC_Os11g43920, LOC_Os11g44030, LOC_Os11g44084, LOC_Os11g44200, LOC_Os11g44310, LOC_Os11g44350, LOC_Os11g44470, LOC_Os11g44490, LOC_Os11g44530, LOC_Os11g44700, LOC_Os11g44770, LOC_Os11g44790, LOC_Os11g44880, LOC_Os11g45010, LOC_Os11g45120, LOC_Os11g45140, LOC_Os11g45150, LOC_Os11g45200,
LOC_Os11g45250, LOC_Os11g45260, LOC_Os11g45270, LOC_Os11g45290, LOC_Os11g45295, LOC_Os11g45410, LOC_Os11g45420, LOC_Os11g45430, LOC_Os11g45500, LOC_Os11g45550, LOC_Os11g45560, LOC_Os11g45570, LOC_Os11g45580, LOC_Os11g45590, LOC_Os11g45680, LOC_Os11g45720, LOC_Os11g45940, LOC_Os11g46110, LOC_Os11g46180, LOC_Os11g46200, LOC_Os11g46220, LOC_Os11g46250, LOC_Os11g46850, LOC_Os11g46930, LOC_Os11g47060,
LOC_Os11g47200, LOC_Os11g47250, LOC_Os11g47260, LOC_Os11g47300, LOC_Os11g47360, LOC_Os11g47370, LOC_Os11g47430, LOC_Os11g47436, LOC_Os11g47442, LOC_Os11g47443, LOC_Os11g47494, LOC_Os11g47500, LOC_Os11g47660, LOC_Os11g47760, LOC_Os11g47800, LOC_Os11g47830, LOC_Os11g47860, LOC_Os11g47870, LOC_Os11g47950, LOC_Os11g48010, LOC_Os11g48030, LOC_Os11g48064, LOC_Os11g48100, LOC_Os12g01010, LOC_Os12g01030,
LOC_Os12g01040, LOC_Os12g01090, LOC_Os12g01100, LOC_Os12g01140, LOC_Os12g01150, LOC_Os12g01180, LOC_Os12g01220, LOC_Os12g01230, LOC_Os12g01250, LOC_Os12g01260, LOC_Os12g01350, LOC_Os12g01400, LOC_Os12g01420, LOC_Os12g01430, LOC_Os12g01540, LOC_Os12g01574, LOC_Os12g01580, LOC_Os12g01640, LOC_Os12g01690, LOC_Os12g01700, LOC_Os12g01710, LOC_Os12g01750, LOC_Os12g01810, LOC_Os12g01820, LOC_Os12g01870,
LOC_Os12g01880, LOC_Os12g01910, LOC_Os12g01916, LOC_Os12g01922, LOC_Os12g01940, LOC_Os12g01950, LOC_Os12g01960, LOC_Os12g01970, LOC_Os12g02050, LOC_Os12g02090, LOC_Os12g02094, LOC_Os12g02160, LOC_Os12g02180, LOC_Os12g02260, LOC_Os12g02410, LOC_Os12g02430, LOC_Os12g02470, LOC_Os12g02520, LOC_Os12g02560, LOC_Os12g02660, LOC_Os12g02670, LOC_Os12g02700, LOC_Os12g02710, LOC_Os12g02790, LOC_Os12g02830,
LOC_Os12g02880, LOC_Os12g02950, LOC_Os12g03010, LOC_Os12g03090, LOC_Os12g03094, LOC_Os12g03130, LOC_Os12g03170, LOC_Os12g03270, LOC_Os12g03304, LOC_Os12g03370, LOC_Os12g03390, LOC_Os12g03400, LOC_Os12g03420, LOC_Os12g03450, LOC_Os12g03580, LOC_Os12g03610, LOC_Os12g03650, LOC_Os12g03670, LOC_Os12g03700, LOC_Os12g03710, LOC_Os12g03750, LOC_Os12g03760, LOC_Os12g03780, LOC_Os12g03790, LOC_Os12g03800,
LOC_Os12g03870, LOC_Os12g03880, LOC_Os12g03960, LOC_Os12g03990, LOC_Os12g04000, LOC_Os12g04080, LOC_Os12g04090, LOC_Os12g04160, LOC_Os12g04170, LOC_Os12g04270, LOC_Os12g04380, LOC_Os12g04424, LOC_Os12g04490, LOC_Os12g04520, LOC_Os12g04530, LOC_Os12g04540, LOC_Os12g04640, LOC_Os12g04740, LOC_Os12g04790, LOC_Os12g04800, LOC_Os12g04850, LOC_Os12g04860, LOC_Os12g04880, LOC_Os12g05060, LOC_Os12g05070,
LOC_Os12g05170, LOC_Os12g05180, LOC_Os12g05190, LOC_Os12g05210, LOC_Os12g05220, LOC_Os12g05230, LOC_Os12g05240, LOC_Os12g05250, LOC_Os12g05270, LOC_Os12g05290, LOC_Os12g05340, LOC_Os12g05370, LOC_Os12g05394, LOC_Os12g05430, LOC_Os12g05440, LOC_Os12g05470, LOC_Os12g05510, LOC_Os12g05580, LOC_Os12g05760, LOC_Os12g05770, LOC_Os12g05780, LOC_Os12g05810, LOC_Os12g05830, LOC_Os12g05890, LOC_Os12g05960,
LOC_Os12g06030, LOC_Os12g06090, LOC_Os12g06110, LOC_Os12g06120, LOC_Os12g06190, LOC_Os12g06210, LOC_Os12g06220, LOC_Os12g06270, LOC_Os12g06290, LOC_Os12g06300, LOC_Os12g06380, LOC_Os12g06420, LOC_Os12g06430, LOC_Os12g06510, LOC_Os12g06520, LOC_Os12g06550, LOC_Os12g06560, LOC_Os12g06570, LOC_Os12g06640, LOC_Os12g06650, LOC_Os12g06780, LOC_Os12g06800, LOC_Os12g06840, LOC_Os12g06860, LOC_Os12g06870,
LOC_Os12g06930, LOC_Os12g06940, LOC_Os12g06950, LOC_Os12g06980, LOC_Os12g07010, LOC_Os12g07020, LOC_Os12g07050, LOC_Os12g07060, LOC_Os12g07070, LOC_Os12g07100, LOC_Os12g07110, LOC_Os12g07120, LOC_Os12g07190, LOC_Os12g07240, LOC_Os12g07340, LOC_Os12g07350, LOC_Os12g07380, LOC_Os12g07400, LOC_Os12g07430, LOC_Os12g07450, LOC_Os12g07470, LOC_Os12g07480, LOC_Os12g07530, LOC_Os12g07590, LOC_Os12g07620,
LOC_Os12g07650, LOC_Os12g07680, LOC_Os12g07720, LOC_Os12g07730, LOC_Os12g07740, LOC_Os12g07790, LOC_Os12g07800, LOC_Os12g07810, LOC_Os12g07820, LOC_Os12g07830, LOC_Os12g07850, LOC_Os12g07874, LOC_Os12g07880, LOC_Os12g07940, LOC_Os12g07950, LOC_Os12g07960, LOC_Os12g07980, LOC_Os12g07990, LOC_Os12g08030, LOC_Os12g08050, LOC_Os12g08060, LOC_Os12g08090, LOC_Os12g08120, LOC_Os12g08140, LOC_Os12g08150,
LOC_Os12g08160, LOC_Os12g08210, LOC_Os12g08220, LOC_Os12g08230, LOC_Os12g08270, LOC_Os12g08280, LOC_Os12g08290, LOC_Os12g08390, LOC_Os12g08530, LOC_Os12g08564, LOC_Os12g08600, LOC_Os12g08640, LOC_Os12g08660, LOC_Os12g08680, LOC_Os12g08710, LOC_Os12g08720, LOC_Os12g08750, LOC_Os12g08760, LOC_Os12g08810, LOC_Os12g08820, LOC_Os12g08900, LOC_Os12g08980, LOC_Os12g09010, LOC_Os12g09070, LOC_Os12g09080,
LOC_Os12g09120, LOC_Os12g09130, LOC_Os12g09140, LOC_Os12g09200, LOC_Os12g09230, LOC_Os12g09260, LOC_Os12g09280, LOC_Os12g09290, LOC_Os12g09330, LOC_Os12g09390, LOC_Os12g09470, LOC_Os12g09600, LOC_Os12g09610, LOC_Os12g09680, LOC_Os12g09760, LOC_Os12g09780, LOC_Os12g09820, LOC_Os12g09840, LOC_Os12g09990, LOC_Os12g10000, LOC_Os12g10100, LOC_Os12g10120, LOC_Os12g10150, LOC_Os12g10160, LOC_Os12g10170,
LOC_Os12g10180, LOC_Os12g10200, LOC_Os12g10240, LOC_Os12g10290, LOC_Os12g10380, LOC_Os12g10450, LOC_Os12g10480, LOC_Os12g10500, LOC_Os12g10510, LOC_Os12g10550, LOC_Os12g10650, LOC_Os12g10690, LOC_Os12g10720, LOC_Os12g10770, LOC_Os12g10810, LOC_Os12g10820, LOC_Os12g10840, LOC_Os12g10850, LOC_Os12g10900, LOC_Os12g10920, LOC_Os12g10960, LOC_Os12g10990, LOC_Os12g11010, LOC_Os12g11030, LOC_Os12g11040,
LOC_Os12g11060, LOC_Os12g11070, LOC_Os12g11090, LOC_Os12g11140, LOC_Os12g11160, LOC_Os12g11220, LOC_Os12g11300, LOC_Os12g11360, LOC_Os12g11410, LOC_Os12g11420, LOC_Os12g11430, LOC_Os12g11440, LOC_Os12g11520, LOC_Os12g11530, LOC_Os12g11560, LOC_Os12g11610, LOC_Os12g11620, LOC_Os12g11670, LOC_Os12g11710, LOC_Os12g11730, LOC_Os12g11800, LOC_Os12g11840, LOC_Os12g11950, LOC_Os12g11980, LOC_Os12g11990,
LOC_Os12g12080, LOC_Os12g12150, LOC_Os12g12190, LOC_Os12g12240, LOC_Os12g12280, LOC_Os12g12300, LOC_Os12g12340, LOC_Os12g12350, LOC_Os12g12360, LOC_Os12g12400, LOC_Os12g12540, LOC_Os12g12610, LOC_Os12g12620, LOC_Os12g12630, LOC_Os12g12650, LOC_Os12g12740, LOC_Os12g12750, LOC_Os12g12830, LOC_Os12g12950, LOC_Os12g12960, LOC_Os12g13030, LOC_Os12g13110, LOC_Os12g13120, LOC_Os12g13140, LOC_Os12g13150,
LOC_Os12g13160, LOC_Os12g13174, LOC_Os12g13190, LOC_Os12g13320, LOC_Os12g13370, LOC_Os12g13460, LOC_Os12g13480, LOC_Os12g13560, LOC_Os12g13600, LOC_Os12g13620, LOC_Os12g13730, LOC_Os12g13740, LOC_Os12g13760, LOC_Os12g13770, LOC_Os12g13780, LOC_Os12g13810, LOC_Os12g13824, LOC_Os12g13880, LOC_Os12g13900, LOC_Os12g13950, LOC_Os12g13980, LOC_Os12g14030, LOC_Os12g14070, LOC_Os12g14080, LOC_Os12g14100,
LOC_Os12g14110, LOC_Os12g14120, LOC_Os12g14126, LOC_Os12g14132, LOC_Os12g14140, LOC_Os12g14150, LOC_Os12g14250, LOC_Os12g14290, LOC_Os12g14360, LOC_Os12g14374, LOC_Os12g14490, LOC_Os12g14660, LOC_Os12g14720, LOC_Os12g14764, LOC_Os12g14830, LOC_Os12g14840, LOC_Os12g14860, LOC_Os12g15180, LOC_Os12g15250, LOC_Os12g15280, LOC_Os12g15300, LOC_Os12g15430, LOC_Os12g15460, LOC_Os12g15490, LOC_Os12g15510,
LOC_Os12g15520, LOC_Os12g15540, LOC_Os12g15560, LOC_Os12g15670, LOC_Os12g15750, LOC_Os12g15790, LOC_Os12g15820, LOC_Os12g15860, LOC_Os12g15870, LOC_Os12g16030, LOC_Os12g16040, LOC_Os12g16130, LOC_Os12g16210, LOC_Os12g16280, LOC_Os12g16310, LOC_Os12g16320, LOC_Os12g16360, LOC_Os12g16440, LOC_Os12g16450, LOC_Os12g16480, LOC_Os12g16490, LOC_Os12g16550, LOC_Os12g16610, LOC_Os12g16640, LOC_Os12g16650,
LOC_Os12g16680, LOC_Os12g16730, LOC_Os12g16750, LOC_Os12g16760, LOC_Os12g16790, LOC_Os12g16860, LOC_Os12g16910, LOC_Os12g17010, LOC_Os12g17120, LOC_Os12g17170, LOC_Os12g17230, LOC_Os12g17240, LOC_Os12g17280, LOC_Os12g17290, LOC_Os12g17310, LOC_Os12g17490, LOC_Os12g17550, LOC_Os12g17610, LOC_Os12g17640, LOC_Os12g17680, LOC_Os12g17730, LOC_Os12g17804, LOC_Os12g17830, LOC_Os12g17840, LOC_Os12g17860,
LOC_Os12g17890, LOC_Os12g18000, LOC_Os12g18010, LOC_Os12g18080, LOC_Os12g18090, LOC_Os12g18100, LOC_Os12g18120, LOC_Os12g18130, LOC_Os12g18140, LOC_Os12g18160, LOC_Os12g18170, LOC_Os12g18210, LOC_Os12g18250, LOC_Os12g18260, LOC_Os12g18490, LOC_Os12g18670, LOC_Os12g18729, LOC_Os12g18750, LOC_Os12g18770, LOC_Os12g18830, LOC_Os12g18920, LOC_Os12g19100, LOC_Os12g19110, LOC_Os12g19130, LOC_Os12g19140,
LOC_Os12g19170, LOC_Os12g19230, LOC_Os12g19285, LOC_Os12g19570, LOC_Os12g19660, LOC_Os12g19710, LOC_Os12g19760, LOC_Os12g19830, LOC_Os12g19840, LOC_Os12g19870, LOC_Os12g20000, LOC_Os12g20050, LOC_Os12g20090, LOC_Os12g20144, LOC_Os12g20230, LOC_Os12g20260, LOC_Os12g20300, LOC_Os12g20360, LOC_Os12g20380, LOC_Os12g20410, LOC_Os12g20460, LOC_Os12g21500, LOC_Os12g21580, LOC_Os12g21610, LOC_Os12g21690,
LOC_Os12g21710, LOC_Os12g21750, LOC_Os12g21784, LOC_Os12g21798, LOC_Os12g21850, LOC_Os12g21860, LOC_Os12g21870, LOC_Os12g21920, LOC_Os12g21930, LOC_Os12g22020, LOC_Os12g22140, LOC_Os12g22200, LOC_Os12g22470, LOC_Os12g22600, LOC_Os12g22620, LOC_Os12g22640, LOC_Os12g22660, LOC_Os12g22670, LOC_Os12g22750, LOC_Os12g22760, LOC_Os12g22780, LOC_Os12g22790, LOC_Os12g22870, LOC_Os12g22900, LOC_Os12g22940,
LOC_Os12g22970, LOC_Os12g23110, LOC_Os12g23150, LOC_Os12g23190, LOC_Os12g23210, LOC_Os12g23240, LOC_Os12g23260, LOC_Os12g23300, LOC_Os12g23450, LOC_Os12g23490, LOC_Os12g23500, LOC_Os12g23520, LOC_Os12g23530, LOC_Os12g23690, LOC_Os12g23700, LOC_Os12g23754, LOC_Os12g23760, LOC_Os12g23780, LOC_Os12g23840, LOC_Os12g23930, LOC_Os12g23960, LOC_Os12g23990, LOC_Os12g24020, LOC_Os12g24070, LOC_Os12g24100,
LOC_Os12g24130, LOC_Os12g24240, LOC_Os12g24270, LOC_Os12g24480, LOC_Os12g24500, LOC_Os12g24590, LOC_Os12g24620, LOC_Os12g24630, LOC_Os12g24650, LOC_Os12g24659, LOC_Os12g24870, LOC_Os12g25050, LOC_Os12g25120, LOC_Os12g25190, LOC_Os12g25210, LOC_Os12g25240, LOC_Os12g25400, LOC_Os12g25470, LOC_Os12g25494, LOC_Os12g25500, LOC_Os12g25530, LOC_Os12g25700, LOC_Os12g25720, LOC_Os12g25760, LOC_Os12g25790,
LOC_Os12g25830, LOC_Os12g25870, LOC_Os12g25968, LOC_Os12g26020, LOC_Os12g26040, LOC_Os12g26090, LOC_Os12g26190, LOC_Os12g26240, LOC_Os12g26260, LOC_Os12g26270, LOC_Os12g26300, LOC_Os12g26350, LOC_Os12g26370, LOC_Os12g26420, LOC_Os12g26430, LOC_Os12g26444, LOC_Os12g26460, LOC_Os12g26470, LOC_Os12g26480, LOC_Os12g26540, LOC_Os12g26570, LOC_Os12g26650, LOC_Os12g26670, LOC_Os12g26700, LOC_Os12g26760,
LOC_Os12g26810, LOC_Os12g26875, LOC_Os12g26950, LOC_Os12g26970, LOC_Os12g27020, LOC_Os12g27050, LOC_Os12g27060, LOC_Os12g27070, LOC_Os12g27120, LOC_Os12g27180, LOC_Os12g27280, LOC_Os12g27310, LOC_Os12g27320, LOC_Os12g27460, LOC_Os12g27500, LOC_Os12g27520, LOC_Os12g27530, LOC_Os12g27670, LOC_Os12g27720, LOC_Os12g27840, LOC_Os12g27860, LOC_Os12g27980, LOC_Os12g28020, LOC_Os12g28230, LOC_Os12g28250,
LOC_Os12g28300, LOC_Os12g28360, LOC_Os12g28480, LOC_Os12g28520, LOC_Os12g28630, LOC_Os12g28640, LOC_Os12g28780, LOC_Os12g28790, LOC_Os12g28820, LOC_Os12g28840, LOC_Os12g28850, LOC_Os12g28860, LOC_Os12g28870, LOC_Os12g28930, LOC_Os12g29080, LOC_Os12g29110, LOC_Os12g29140, LOC_Os12g29150, LOC_Os12g29230, LOC_Os12g29240, LOC_Os12g29300, LOC_Os12g29330, LOC_Os12g29350, LOC_Os12g29420, LOC_Os12g29430,
LOC_Os12g29480, LOC_Os12g29500, LOC_Os12g29560, LOC_Os12g29610, LOC_Os12g29650, LOC_Os12g29660, LOC_Os12g29670, LOC_Os12g29750, LOC_Os12g29810, LOC_Os12g29830, LOC_Os12g29970, LOC_Os12g30000, LOC_Os12g30020, LOC_Os12g30150, LOC_Os12g30250, LOC_Os12g30320, LOC_Os12g30350, LOC_Os12g30380, LOC_Os12g30410, LOC_Os12g30430, LOC_Os12g30490, LOC_Os12g30500, LOC_Os12g30540, LOC_Os12g30550, LOC_Os12g30555,
LOC_Os12g30580, LOC_Os12g30610, LOC_Os12g30620, LOC_Os12g30630, LOC_Os12g30730, LOC_Os12g30750, LOC_Os12g30940, LOC_Os12g30950, LOC_Os12g30990, LOC_Os12g31020, LOC_Os12g31120, LOC_Os12g31130, LOC_Os12g31210, LOC_Os12g31260, LOC_Os12g31270, LOC_Os12g31290, LOC_Os12g31320, LOC_Os12g31370, LOC_Os12g31380, LOC_Os12g31420, LOC_Os12g31430, LOC_Os12g31440, LOC_Os12g31470, LOC_Os12g31480, LOC_Os12g31490,
LOC_Os12g31520, LOC_Os12g31550, LOC_Os12g31580, LOC_Os12g31610, LOC_Os12g31640, LOC_Os12g31650, LOC_Os12g31660, LOC_Os12g31670, LOC_Os12g31690, LOC_Os12g31790, LOC_Os12g31800, LOC_Os12g31810, LOC_Os12g31820, LOC_Os12g31830, LOC_Os12g31840, LOC_Os12g31870, LOC_Os12g31880, LOC_Os12g32020, LOC_Os12g32050, LOC_Os12g32060, LOC_Os12g32080, LOC_Os12g32120, LOC_Os12g32170, LOC_Os12g32200, LOC_Os12g32210,
LOC_Os12g32230, LOC_Os12g32240, LOC_Os12g32250, LOC_Os12g32280, LOC_Os12g32284, LOC_Os12g32300, LOC_Os12g32330, LOC_Os12g32370, LOC_Os12g32374, LOC_Os12g32380, LOC_Os12g32470, LOC_Os12g32499, LOC_Os12g32520, LOC_Os12g32530, LOC_Os12g32544, LOC_Os12g32610, LOC_Os12g32630, LOC_Os12g32650, LOC_Os12g32700, LOC_Os12g32730, LOC_Os12g32750, LOC_Os12g32800, LOC_Os12g32810, LOC_Os12g32820, LOC_Os12g32930,
LOC_Os12g32940, LOC_Os12g32950, LOC_Os12g32960, LOC_Os12g32970, LOC_Os12g32986, LOC_Os12g33010, LOC_Os12g33020, LOC_Os12g33030, LOC_Os12g33050, LOC_Os12g33060, LOC_Os12g33070, LOC_Os12g33080, LOC_Os12g33230, LOC_Os12g33240, LOC_Os12g33250, LOC_Os12g33280, LOC_Os12g33415, LOC_Os12g33460, LOC_Os12g33580, LOC_Os12g33760, LOC_Os12g33780, LOC_Os12g33790, LOC_Os12g33820, LOC_Os12g34170, LOC_Os12g34260,
LOC_Os12g34270, LOC_Os12g34280, LOC_Os12g34290, LOC_Os12g34300, LOC_Os12g34310, LOC_Os12g34330, LOC_Os12g34340, LOC_Os12g34360, LOC_Os12g34380, LOC_Os12g34419, LOC_Os12g34500, LOC_Os12g34510, LOC_Os12g34630, LOC_Os12g34790, LOC_Os12g34796, LOC_Os12g34810, LOC_Os12g34820, LOC_Os12g34830, LOC_Os12g34840, LOC_Os12g34850, LOC_Os12g34854, LOC_Os12g34874, LOC_Os12g34920, LOC_Os12g34940, LOC_Os12g34960,
LOC_Os12g34980, LOC_Os12g35010, LOC_Os12g35020, LOC_Os12g35030, LOC_Os12g35040, LOC_Os12g35050, LOC_Os12g35120, LOC_Os12g35180, LOC_Os12g35220, LOC_Os12g35230, LOC_Os12g35250, LOC_Os12g35260, LOC_Os12g35270, LOC_Os12g35280, LOC_Os12g35310, LOC_Os12g35360, LOC_Os12g35490, LOC_Os12g35580, LOC_Os12g35640, LOC_Os12g35650, LOC_Os12g35700, LOC_Os12g35710, LOC_Os12g35750, LOC_Os12g35850, LOC_Os12g35870,
LOC_Os12g35890, LOC_Os12g35910, LOC_Os12g35920, LOC_Os12g35970, LOC_Os12g35990, LOC_Os12g36000, LOC_Os12g36020, LOC_Os12g36030, LOC_Os12g36050, LOC_Os12g36130, LOC_Os12g36180, LOC_Os12g36250, LOC_Os12g36260, LOC_Os12g36310, LOC_Os12g36320, LOC_Os12g36360, LOC_Os12g36370, LOC_Os12g36480, LOC_Os12g36550, LOC_Os12g36620, LOC_Os12g36640, LOC_Os12g36660, LOC_Os12g36690, LOC_Os12g36710, LOC_Os12g36740,
LOC_Os12g36750, LOC_Os12g36780, LOC_Os12g36800, LOC_Os12g36820, LOC_Os12g36870, LOC_Os12g36930, LOC_Os12g36950, LOC_Os12g36960, LOC_Os12g36980, LOC_Os12g37070, LOC_Os12g37080, LOC_Os12g37110, LOC_Os12g37120, LOC_Os12g37160, LOC_Os12g37200, LOC_Os12g37230, LOC_Os12g37250, LOC_Os12g37280, LOC_Os12g37380, LOC_Os12g37400, LOC_Os12g37415, LOC_Os12g37419, LOC_Os12g37450, LOC_Os12g37480, LOC_Os12g37490,
LOC_Os12g37510, LOC_Os12g37519, LOC_Os12g37620, LOC_Os12g37630, LOC_Os12g37640, LOC_Os12g37669, LOC_Os12g37720, LOC_Os12g37730, LOC_Os12g37740, LOC_Os12g37760, LOC_Os12g37780, LOC_Os12g37790, LOC_Os12g37830, LOC_Os12g37850, LOC_Os12g37870, LOC_Os12g37890, LOC_Os12g37920, LOC_Os12g37960, LOC_Os12g37980, LOC_Os12g38000, LOC_Os12g38100, LOC_Os12g38110, LOC_Os12g38120, LOC_Os12g38130, LOC_Os12g38140,
LOC_Os12g38180, LOC_Os12g38220, LOC_Os12g38230, LOC_Os12g38250, LOC_Os12g38300, LOC_Os12g38310, LOC_Os12g38330, LOC_Os12g38360, LOC_Os12g38370, LOC_Os12g38380, LOC_Os12g38420, LOC_Os12g38430, LOC_Os12g38450, LOC_Os12g38460, LOC_Os12g38490, LOC_Os12g38520, LOC_Os12g38540, LOC_Os12g38550, LOC_Os12g38560, LOC_Os12g38590, LOC_Os12g38610, LOC_Os12g38630, LOC_Os12g38640, LOC_Os12g38650, LOC_Os12g38660,
LOC_Os12g38670, LOC_Os12g38680, LOC_Os12g38730, LOC_Os12g38790, LOC_Os12g38830, LOC_Os12g38850, LOC_Os12g38860, LOC_Os12g38880, LOC_Os12g38940, LOC_Os12g38980, LOC_Os12g38990, LOC_Os12g39010, LOC_Os12g39070, LOC_Os12g39080, LOC_Os12g39120, LOC_Os12g39130, LOC_Os12g39150, LOC_Os12g39170, LOC_Os12g39250, LOC_Os12g39320, LOC_Os12g39340, LOC_Os12g39350, LOC_Os12g39370, LOC_Os12g39430, LOC_Os12g39460,
LOC_Os12g39520, LOC_Os12g39590, LOC_Os12g39630, LOC_Os12g39640, LOC_Os12g39650, LOC_Os12g39670, LOC_Os12g39750, LOC_Os12g39770, LOC_Os12g39830, LOC_Os12g39840, LOC_Os12g39860, LOC_Os12g39870, LOC_Os12g39890, LOC_Os12g39910, LOC_Os12g39990, LOC_Os12g40030, LOC_Os12g40115, LOC_Os12g40130, LOC_Os12g40180, LOC_Os12g40260, LOC_Os12g40279, LOC_Os12g40380, LOC_Os12g40440, LOC_Os12g40450, LOC_Os12g40460,
LOC_Os12g40470, LOC_Os12g40500, LOC_Os12g40520, LOC_Os12g40530, LOC_Os12g40540, LOC_Os12g40550, LOC_Os12g40560, LOC_Os12g40619, LOC_Os12g40680, LOC_Os12g40710, LOC_Os12g40720, LOC_Os12g40750, LOC_Os12g40770, LOC_Os12g40780, LOC_Os12g40790, LOC_Os12g40810, LOC_Os12g40830, LOC_Os12g40860, LOC_Os12g40880, LOC_Os12g40930, LOC_Os12g40950, LOC_Os12g40970, LOC_Os12g41000, LOC_Os12g41030, LOC_Os12g41090,
LOC_Os12g41140, LOC_Os12g41150, LOC_Os12g41190, LOC_Os12g41210, LOC_Os12g41240, LOC_Os12g41260, LOC_Os12g41270, LOC_Os12g41300, LOC_Os12g41310, LOC_Os12g41360, LOC_Os12g41370, LOC_Os12g41380, LOC_Os12g41400, LOC_Os12g41460, LOC_Os12g41480, LOC_Os12g41540, LOC_Os12g41550, LOC_Os12g41620, LOC_Os12g41630, LOC_Os12g41634, LOC_Os12g41670, LOC_Os12g41715, LOC_Os12g41720, LOC_Os12g41740, LOC_Os12g41830,
LOC_Os12g41850, LOC_Os12g41880, LOC_Os12g41900, LOC_Os12g41930, LOC_Os12g41956, LOC_Os12g41962, LOC_Os12g41990, LOC_Os12g42000, LOC_Os12g42010, LOC_Os12g42044, LOC_Os12g42060, LOC_Os12g42070, LOC_Os12g42090, LOC_Os12g42120, LOC_Os12g42140, LOC_Os12g42150, LOC_Os12g42170, LOC_Os12g42180, LOC_Os12g42210, LOC_Os12g42230, LOC_Os12g42260, LOC_Os12g42284, LOC_Os12g42290, LOC_Os12g42330, LOC_Os12g42370,
LOC_Os12g42450, LOC_Os12g42480, LOC_Os12g42530, LOC_Os12g42540, LOC_Os12g42560, LOC_Os12g42590, LOC_Os12g42620, LOC_Os12g42660, LOC_Os12g42670, LOC_Os12g42730, LOC_Os12g42739, LOC_Os12g42790, LOC_Os12g42810, LOC_Os12g42820, LOC_Os12g42830, LOC_Os12g42840, LOC_Os12g42870, LOC_Os12g42910, LOC_Os12g42920, LOC_Os12g42930, LOC_Os12g42950, LOC_Os12g42960, LOC_Os12g43060, LOC_Os12g43100, LOC_Os12g43120,
LOC_Os12g43140, LOC_Os12g43200, LOC_Os12g43220, LOC_Os12g43330, LOC_Os12g43370, LOC_Os12g43400, LOC_Os12g43480, LOC_Os12g43500, LOC_Os12g43570, LOC_Os12g43580, LOC_Os12g43590, LOC_Os12g43610, LOC_Os12g43620, LOC_Os12g43680, LOC_Os12g43700, LOC_Os12g43710, LOC_Os12g43730, LOC_Os12g43820, LOC_Os12g43830, LOC_Os12g43860, LOC_Os12g43890, LOC_Os12g43900, LOC_Os12g43960, LOC_Os12g44120, LOC_Os12g44130,
LOC_Os12g44140, LOC_Os12g44160, LOC_Os12g44190, LOC_Os12g44280, LOC_Os12g44320, MAGO2, MHZ4, NAP1;1, NCL1, OsSPO11B, P58B, PHT4;2, PHT4;6, PHT4;7, RPL7A-1, SNL6, SPO11-3, TIP5;1, WRKY51, wsl6, wsl8
